Organism: Pseudonocardia broussonetiae. Proteins placed by automatic annotation (unreviewed entries).

Sub-pathway: 2-oxobutanoate from L-threonine
Step 1 of 1: threonine ammonia-lyase (EC 4.3.1.19). Genes: ilvA (HOP40_33660, A0A6M6JU70)
  L-threonine = 2-oxobutanoate + NH4(+) [RHEA:22108]

Sub-pathway: 2-oxobutanoate from pyruvate
Step 1 of 3: (R)-citramalate synthase (EC 2.3.3.21). Genes: HOP40_15095 (A0A6M6JKZ5)
  pyruvate + acetyl-CoA + H2O = (3R)-citramalate + CoA + H(+) [RHEA:19045]

Sub-pathway: L-isoleucine from 2-oxobutanoate
Step 1 of 4: acetolactate synthase (EC 2.2.1.6). Genes: HOP40_15065 (A0A6M6JRA0), ilvN (HOP40_15070, A0A6M6JT90)
  2 pyruvate + H(+) = (2S)-2-acetolactate + CO2 [RHEA:25249]
Step 2 of 4: ketol-acid reductoisomerase (NADP(+)) (EC 1.1.1.86); ketol-acid reductoisomerase [NAD(P)(+)] (EC 1.1.1.383). Genes: ilvC (HOP40_15075, A0A6M6JJ75)
  (2R)-2,3-dihydroxy-3-methylbutanoate + NADP(+) = (2S)-2-acetolactate + NADPH + H(+) [RHEA:22068]
  (2R,3R)-2,3-dihydroxy-3-methylpentanoate + NADP(+) = (S)-2-ethyl-2-hydroxy-3-oxobutanoate + NADPH + H(+) [RHEA:13493]
Step 3 of 4: dihydroxy-acid dehydratase (EC 4.2.1.9). Genes: ilvD (HOP40_15055, A0A6M6JII7), ilvD (HOP40_28615, A0A6M6JPS7)
  (2R)-2,3-dihydroxy-3-methylbutanoate = 3-methyl-2-oxobutanoate + H2O [RHEA:24809]
  (2R,3R)-2,3-dihydroxy-3-methylpentanoate = (S)-3-methyl-2-oxopentanoate + H2O [RHEA:27694]
Step 4 of 4: branched-chain-amino-acid transaminase (EC 2.6.1.42). Genes: HOP40_18860 (A0A6M6JHT5)
  L-valine + 2-oxoglutarate = 3-methyl-2-oxobutanoate + L-glutamate [RHEA:24813]
  L-leucine + 2-oxoglutarate = 4-methyl-2-oxopentanoate + L-glutamate [RHEA:18321]
  L-isoleucine + 2-oxoglutarate = (S)-3-methyl-2-oxopentanoate + L-glutamate [RHEA:24801]

Not placed at a step:
Other members. Genes: HOP40_03550 (A0A6M6JTF2)

Pathway: L-isoleucine biosynthesis (amino-acid biosynthesis) in Pseudonocardia broussonetiae.
